Organism: Trifolium pratense
Source: MapMan bin assignment (PLAZA 5.0)

Transporter (7):
TPR.G20973, TPR.G24706, TPR.G26558, TPR.G26562, TPR.G28636, TPR.G33328, TPR.G8067

Transporter (10):
TPR.G10072, TPR.G10079, TPR.G24783, TPR.G25171, TPR.G25194, TPR.G25610, TPR.G25611, TPR.G27651, TPR.G34702, TPR.G38907

Transporter trafficking factor (2):
TPR.G33941, TPR.G37753

MapMan bin: Nutrient uptake > phosphorus assimilation > phosphate uptake
Identifier: 25.3.2
Parent bin: Nutrient uptake > phosphorus assimilation
Child terms with annotated genes: Nutrient uptake > phosphorus assimilation > phosphate uptake > phosphate transporter (PHT1) (7); Nutrient uptake > phosphorus assimilation > phosphate uptake > phosphate transporter (PHO1) (10); Nutrient uptake > phosphorus assimilation > phosphate uptake > phosphate transporter trafficking factor (PHF1) (2)
